Iron-sulfur cluster biosynthesis in Vibrio furnissii

Class: Cofactor biosynthesis. Proteins placed by automatic annotation (unreviewed entries).

Member: cysteine desulfurase (EC 2.8.1.7). Genes: iscS (AMR76_09885, A0A0Q2R271)
  (sulfur carrier)-H + L-cysteine = (sulfur carrier)-SH + L-alanine [RHEA:43892]
